A KEGG organism pathway
Organism: Basilea psittacipulmonis (Prokaryotes > Bacteria > Betaproteobacteria > Basilea)
Projected from a reference pathway through KEGG orthologs, so not all of it need apply to this organism.

Reactions
L-Tyrosine => L-Tyrosyl-tRNA(Tyr). ATP + L-Tyrosine + tRNA(Tyr) <=> AMP + Diphosphate + L-Tyrosyl-tRNA(Tyr) (R02918, EC 6.1.1.1). Catalysed by tyrosyl-tRNA synthetase: IX83_02720.
L-Alanine => L-Alanyl-tRNA. ATP + L-Alanine + tRNA(Ala) <=> AMP + Diphosphate + L-Alanyl-tRNA (R03038, EC 6.1.1.7). Catalysed by alanyl-tRNA synthetase: IX83_05085.
L-Arginine => L-Arginyl-tRNA(Arg). ATP + L-Arginine + tRNA(Arg) <=> AMP + Diphosphate + L-Arginyl-tRNA(Arg) (R03646, EC 6.1.1.19). Catalysed by arginyl-tRNA synthetase: argS (IX83_00630).
L-Asparaginyl-tRNA(Asn) => L-Aspartyl-tRNA(Asn). L-Asparaginyl-tRNA(Asn) + L-Glutamate + Orthophosphate + ADP <=> L-Aspartyl-tRNA(Asn) + L-Glutamine + ATP + H2O (R04212, EC 6.3.5.6). Catalysed by aspartyl-tRNA(Asn)/glutamyl-tRNA(Gln) amidotransferase subunit A: IX83_01130; aspartyl-tRNA(Asn)/glutamyl-tRNA(Gln) amidotransferase subunit B: gatB (IX83_01125); aspartyl-tRNA(Asn)/glutamyl-tRNA(Gln) amidotransferase subunit C: IX83_01135.
L-Cysteine => L-Cysteinyl-tRNA(Cys). ATP + L-Cysteine + tRNA(Cys) <=> AMP + Diphosphate + L-Cysteinyl-tRNA(Cys) (R03650, EC 6.1.1.16). Catalysed by cysteinyl-tRNA synthetase: IX83_05585.
L-Glutamine => Glutaminyl-tRNA. ATP + L-Glutamine + tRNA(Gln) <=> AMP + Diphosphate + Glutaminyl-tRNA (R03652, EC 6.1.1.18). Catalysed by glutaminyl-tRNA synthetase: IX83_01615.
Glutaminyl-tRNA => L-Glutamyl-tRNA(Gln). Glutaminyl-tRNA + L-Glutamate + Orthophosphate + ADP <=> L-Glutamyl-tRNA(Gln) + L-Glutamine + ATP + H2O (R03905, EC 6.3.5.7). Catalysed by aspartyl-tRNA(Asn)/glutamyl-tRNA(Gln) amidotransferase subunit A: IX83_01130; aspartyl-tRNA(Asn)/glutamyl-tRNA(Gln) amidotransferase subunit B: gatB; aspartyl-tRNA(Asn)/glutamyl-tRNA(Gln) amidotransferase subunit C: IX83_01135.
Glycine => Glycyl-tRNA(Gly). ATP + Glycine + tRNA(Gly) <=> AMP + Diphosphate + Glycyl-tRNA(Gly) (R03654, EC 6.1.1.14). Catalysed by glycyl-tRNA synthetase alpha chain: IX83_06470; glycyl-tRNA synthetase beta chain: IX83_06465.
L-Histidine => L-Histidyl-tRNA(His). ATP + L-Histidine + tRNA(His) <=> AMP + Diphosphate + L-Histidyl-tRNA(His) (R03655, EC 6.1.1.21). Catalysed by histidyl-tRNA synthetase: IX83_04490.
L-Isoleucine => L-Isoleucyl-tRNA(Ile). ATP + L-Isoleucine + tRNA(Ile) <=> AMP + Diphosphate + L-Isoleucyl-tRNA(Ile) (R03656, EC 6.1.1.5). Catalysed by isoleucyl-tRNA synthetase: IX83_03500.
L-Leucine => L-Leucyl-tRNA. ATP + L-Leucine + tRNA(Leu) <=> AMP + Diphosphate + L-Leucyl-tRNA (R03657, EC 6.1.1.4). Catalysed by leucyl-tRNA synthetase: leuS (IX83_02495).
L-Lysine => L-Lysyl-tRNA. ATP + L-Lysine + tRNA(Lys) <=> AMP + Diphosphate + L-Lysyl-tRNA (R03658, EC 6.1.1.6). Catalysed by lysyl-tRNA synthetase, class II: IX83_03140.
L-Methionine => L-Methionyl-tRNA. ATP + L-Methionine + tRNA(Met) <=> AMP + Diphosphate + L-Methionyl-tRNA (R03659, EC 6.1.1.10). Catalysed by methionyl-tRNA synthetase: metG (IX83_03215).
L-Methionyl-tRNA + 10-Formyltetrahydrofolate <=> Tetrahydrofolate + N-Formylmethionyl-tRNA (R03940, EC 2.1.2.9). Catalysed by methionyl-tRNA formyltransferase: IX83_00995.
L-Phenylalanine => L-Phenylalanyl-tRNA(Phe). ATP + L-Phenylalanine + tRNA(Phe) <=> AMP + Diphosphate + L-Phenylalanyl-tRNA(Phe) (R03660, EC 6.1.1.20). Catalysed by phenylalanyl-tRNA synthetase alpha chain: IX83_07580; phenylalanyl-tRNA synthetase beta chain: IX83_07575.
L-Proline => L-Prolyl-tRNA(Pro). ATP + L-Proline + tRNA(Pro) <=> AMP + Diphosphate + L-Prolyl-tRNA(Pro) (R03661, EC 6.1.1.15). Catalysed by prolyl-tRNA synthetase: IX83_05685.
L-Serine => L-Seryl-tRNA(Ser). ATP + L-Serine + tRNA(Ser) <=> AMP + Diphosphate + L-Seryl-tRNA(Ser) (R03662, EC 6.1.1.11). Catalysed by seryl-tRNA synthetase: IX83_01845.
L-Threonine => L-Threonyl-tRNA(Thr). ATP + L-Threonine + tRNA(Thr) <=> AMP + Diphosphate + L-Threonyl-tRNA(Thr) (R03663, EC 6.1.1.3). Catalysed by threonyl-tRNA synthetase: IX83_03655.
L-Tryptophan => L-Tryptophanyl-tRNA(Trp). ATP + L-Tryptophan + tRNA(Trp) <=> AMP + Diphosphate + L-Tryptophanyl-tRNA(Trp) (R03664, EC 6.1.1.2). Catalysed by tryptophanyl-tRNA synthetase: IX83_07545.
L-Valine => L-Valyl-tRNA(Val). ATP + L-Valine + tRNA(Val) <=> AMP + Diphosphate + L-Valyl-tRNA(Val) (R03665, EC 6.1.1.9). Catalysed by valyl-tRNA synthetase: IX83_04520.
L-Aspartate => L-Aspartyl-tRNA(Asp). tRNA(Asp) + L-Aspartate + ATP <=> L-Aspartyl-tRNA(Asp) + Diphosphate + AMP (R05577, EC 6.1.1.12). Catalysed by aspartyl-tRNA synthetase: IX83_01605.
L-Glutamate => L-Glutamyl-tRNA(Glu). tRNA(Glu) + L-Glutamate + ATP <=> L-Glutamyl-tRNA(Glu) + Diphosphate + AMP (R05578, EC 6.1.1.17). Catalysed by glutamyl-tRNA synthetase: IX83_06305.
L-Serine => L-Seryl-tRNA(Sec). ATP + L-Serine + tRNA(Sec) <=> AMP + Diphosphate + L-Seryl-tRNA(Sec) (R08218, EC 6.1.1.11). Catalysed by seryl-tRNA synthetase: IX83_01845.

Other genes on the map
IX83_01515: tRNA-Ala [K14218]
IX83_03015: tRNA-Ala [K14218]
IX83_06740: tRNA-Ala [K14218]
IX83_01665: tRNA-Arg [K14219]
IX83_06605: tRNA-Arg [K14219]
IX83_07305: tRNA-Arg [K14219]
IX83_07870: tRNA-Arg [K14219]
IX83_07520: tRNA-Asn [K14220]
IX83_06730: tRNA-Asp [K14221]
IX83_06330: tRNA-Cys [K14222]
IX83_03370: tRNA-Gln [K14223]
IX83_06735: tRNA-Glu [K14224]
IX83_06845: tRNA-Gly [K14225]
IX83_06850: tRNA-Gly [K14225]
IX83_08715: tRNA-Gly [K14225]
IX83_05630: tRNA-His [K14226]
IX83_01510: tRNA-Ile [K14227]
IX83_03010: tRNA-Ile [K14227]
IX83_01490: tRNA-Leu [K14228]
IX83_02355: tRNA-Leu [K14228]
IX83_02565: tRNA-Leu [K14228]
IX83_07240: tRNA-Leu [K14228]
IX83_02865: tRNA-Lys [K14229]
IX83_04415: tRNA-Met [K14230]
IX83_04700: tRNA-Met [K14230]
IX83_07455: tRNA-Met [K14230]
IX83_00865: tRNA-Phe [K14231]
IX83_02590: tRNA-Pro [K14232]
IX83_02750: tRNA-Pro [K14232]
IX83_01485: tRNA-Ser [K14233]
IX83_05115: tRNA-Ser [K14233]
IX83_06095: tRNA-Ser [K14233]
IX83_00850: tRNA-Thr [K14234]
IX83_08710: tRNA-Thr [K14234]
IX83_08700: tRNA-Trp [K14235]
IX83_08720: tRNA-Tyr [K14236]
IX83_03525: tRNA-Val [K14237]
IX83_04215: tRNA-Val [K14237]
IX83_04220: tRNA-Val [K14237]

This pathway is Aminoacyl-tRNA biosynthesis - Basilea psittacipulmonis.
KEGG pathway bpsi00970
Class: Genetic Information Processing > Translation
